Drug metabolism - other enzymes - Phodopus roborovskii (desert hamster)
KEGG pathway prob00983
Organism: Phodopus roborovskii (desert hamster) (Eukaryotes > Animals > Mammals > Rodents)
Derived from the reference map by orthology, which does not show that the pathway is active here.
Class: Metabolism > Xenobiotics biodegradation and metabolism

## Reactions
- Capecitabine (JAN/USP/INN) => 5'-Deoxy-5-fluorocytidine. Capecitabine + H2O <=> 5'-Deoxy-5-fluorocytidine + 1-Pentanol + CO2 (R08220, EC 3.1.1.1). Catalysed by carboxylesterase 1: 127227015, 127230009, 127230010, 127230011, 127230014, 127227007, 127230013, 127230027, 127230031, 127230032; carboxylesterase 2: 127213854, 127213866, 127213968, 127234560, 127234561, 127234562, 127234563, 127234564, 127234567.
- 5'-Deoxy-5-fluorocytidine => Doxifluridine (JP19/INN). 5'-Deoxy-5-fluorocytidine + H2O <=> 5'-Deoxy-5-fluorouridine + Ammonia (R08221, EC 3.5.4.5). Catalysed by cytidine deaminase: Cda (127213225).
- Doxifluridine (JP19/INN) => Fluorouracil (JP19/USP/INN). 5'-Deoxy-5-fluorouridine + Orthophosphate <=> 5-FU + 5-Deoxyribose-1-phosphate (R08222, EC 2.4.2.4). Catalysed by thymidine phosphorylase: Tymp (127225954).
- Fluorouracil (JP19/USP/INN) => 5,6-Dihydro-5-fluorouracil. 5-FU + NADPH + H+ <=> 5,6-Dihydro-5-fluorouracil + NADP+ (R08226, EC 1.3.1.2). Catalysed by dihydropyrimidine dehydrogenase (NADP+): Dpyd (127223090).
- 5,6-Dihydro-5-fluorouracil => alpha-Fluoro-beta-ureidopropionic acid. 5,6-Dihydro-5-fluorouracil + H2O <=> alpha-Fluoro-beta-ureidopropionic acid (R08227, EC 3.5.2.2). Catalysed by dihydropyrimidinase: Dpys (127235358).
- alpha-Fluoro-beta-ureidopropionic acid => alpha-Fluoro-beta-alanine. alpha-Fluoro-beta-ureidopropionic acid + H2O <=> alpha-Fluoro-beta-alanine + CO2 + Ammonia (R08228, EC 3.5.1.6). Catalysed by beta-ureidopropionase: Upb1 (127224098).
- Fluorouracil (JP19/USP/INN) <=> 5-Fluorouridine. 5-FU + alpha-D-Ribose 1-phosphate <=> 5-Fluorouridine + Orthophosphate (R08229, EC 2.4.2.3). Catalysed by uridine phosphorylase: Upp2 (127221884), Upp1 (127233941).
- 5-Fluorouridine => 5-Fluorouridine monophosphate. 5-Fluorouridine + ATP <=> 5-Fluorouridine monophosphate + ADP (R08232, EC 2.7.1.48). Catalysed by uridine kinase: Uckl1 (127222255), Uck1 (127222760), Uck2 (127223533).
- 5-Fluorouridine monophosphate => 5-Fluorouridine diphosphate. ATP + 5-Fluorouridine monophosphate <=> ADP + 5-Fluorouridine diphosphate (R11891, EC 2.7.4.14). Catalysed by UMP-CMP kinase: Cmpk1 (127225171).
- 5-Fluorouridine diphosphate => 5-Fluorodeoxyuridine diphosphate. 5-Fluorodeoxyuridine diphosphate + Thioredoxin disulfide + H2O <=> 5-Fluorouridine diphosphate + Thioredoxin (R11893, EC 1.17.4.1). Catalysed by ribonucleoside-diphosphate reductase subunit M1: Rrm1 (127228015); ribonucleoside-diphosphate reductase subunit M2: Rrm2b (127235430), Rrm2 (127237583).
- 5-Fluorodeoxyuridine diphosphate => 5-Fluorodeoxyuridine triphosphate. ATP + 5-Fluorodeoxyuridine diphosphate <=> ADP + 5-Fluorodeoxyuridine triphosphate (R11895, EC 2.7.4.6). Catalysed by nucleoside-diphosphate kinase: Nme7 (127223510), Nme6 (127236169), 127236364, Nme4 (127219481), Nme3 (127219532), Nme1 (127232040).
- 5-Fluorodeoxyuridine triphosphate => 5-Fluorodeoxyuridine monophosphate. 5-Fluorodeoxyuridine triphosphate + H2O <=> 5-Fluorodeoxyuridine monophosphate + Diphosphate (R11896, EC 3.6.1.23). Catalysed by dUTP diphosphatase: Dut (127221523).
- 5-Fluorodeoxyuridine monophosphate => 5-Fluorodeoxyuridine diphosphate. ATP + 5-Fluorodeoxyuridine monophosphate <=> ADP + 5-Fluorodeoxyuridine diphosphate (R11892, EC 2.7.4.14). Catalysed by UMP-CMP kinase: Cmpk1.
- 5-Fluorouridine diphosphate => 5-Fluorouridine triphosphate. ATP + 5-Fluorouridine diphosphate <=> ADP + 5-Fluorouridine triphosphate (R11894, EC 2.7.4.6). Catalysed by nucleoside-diphosphate kinase: Nme7, Nme6, 127236364, Nme4, Nme3, Nme1.
- Fluorouracil (JP19/USP/INN) <=> Floxuridine (USP/INN). 5-FU + 2-Deoxy-D-ribose 1-phosphate <=> 5-Fluorodeoxyuridine + Orthophosphate (R08230, EC 2.4.2.4). Catalysed by thymidine phosphorylase: Tymp.
- Floxuridine (USP/INN) => 5-Fluorodeoxyuridine monophosphate. 5-Fluorodeoxyuridine + ATP <=> 5-Fluorodeoxyuridine monophosphate + ADP (R08233, EC 2.7.1.21). Catalysed by thymidine kinase: Tk2 (127234430), Tk1 (127219784).
- Fluorouracil (JP19/USP/INN) => 5-Fluorouridine monophosphate. 5-FU + 5-Phospho-alpha-D-ribose 1-diphosphate <=> 5-Fluorouridine monophosphate + Diphosphate (R08231, EC 2.4.2.10). Catalysed by uridine monophosphate synthetase: Umps (127227105).
- Mercaptopurine (INN) => 6-Thiourate. 6-Mercaptopurine + 2 H2O + 2 Oxygen <=> 6-Thiourate + 2 Hydrogen peroxide (R08235, EC 1.17.3.2). Catalysed by xanthine dehydrogenase/oxidase: Xdh (127220117).
- Mercaptopurine (INN) => 6-Methylmercaptopurine. 6-Mercaptopurine + S-Adenosyl-L-methionine <=> 6-Methylmercaptopurine + S-Adenosyl-L-homocysteine (R08236, EC 2.1.1.67). Catalysed by thiopurine S-methyltransferase: Tpmt (127229274).
- 6-Methylmercaptopurine => 6-Methylthiopurine 5'-monophosphate ribonucleotide. 6-Methylmercaptopurine + 5-Phospho-alpha-D-ribose 1-diphosphate <=> 6-Methylthiopurine 5'-monophosphate ribonucleotide + Diphosphate (R08238, EC 2.4.2.8). Catalysed by hypoxanthine phosphoribosyltransferase: Hprt1 (127217618).
- Mercaptopurine (INN) => 6-Thioinosine-5'-monophosphate. 6-Mercaptopurine + 5-Phospho-alpha-D-ribose 1-diphosphate <=> 6-Thioinosine-5'-monophosphate + Diphosphate (R08237, EC 2.4.2.8). Catalysed by hypoxanthine phosphoribosyltransferase: Hprt1.
- 6-Thioinosine-5'-monophosphate => 6-Methylthiopurine 5'-monophosphate ribonucleotide. 6-Thioinosine-5'-monophosphate + S-Adenosyl-L-methionine <=> 6-Methylthiopurine 5'-monophosphate ribonucleotide + S-Adenosyl-L-homocysteine (R08239, EC 2.1.1.67). Catalysed by thiopurine S-methyltransferase: Tpmt.
- 6-Thioinosine-5'-monophosphate => 6-Thioxanthine 5'-monophosphate. 6-Thioinosine-5'-monophosphate + NAD+ + H2O <=> 6-Thioxanthine 5'-monophosphate + NADH + H+ (R08240, EC 1.1.1.205). Catalysed by IMP dehydrogenase: Impdh1 (127215380), Impdh2 (127236370).
- 6-Thioxanthine 5'-monophosphate => 6-Thioguanosine monophosphate. 6-Thioxanthine 5'-monophosphate + ATP + L-Glutamine + H2O <=> 6-Thioguanosine monophosphate + AMP + Diphosphate + L-Glutamate (R08244, EC 6.3.5.2). Catalysed by GMP synthase (glutamine-hydrolysing): Gmps (127232573).
- 6-Thioguanosine monophosphate => 6-Methylthioguanosine monophosphate. 6-Thioguanosine monophosphate + S-Adenosyl-L-methionine <=> 6-Methylthioguanosine monophosphate + S-Adenosyl-L-homocysteine (R08246, EC 2.1.1.67). Catalysed by thiopurine S-methyltransferase: Tpmt.
- 6-Mercaptopurine ribonucleoside triphosphate => 6-Thioinosine-5'-monophosphate. 6-Mercaptopurine ribonucleoside triphosphate + H2O <=> 6-Thioinosine-5'-monophosphate + Diphosphate (R08243, EC 3.6.1.66). Catalysed by XTP/dITP diphosphohydrolase: Itpa (127221434).
- Tioguanine (INN) => 6-Thioguanosine monophosphate. Thioguanine + 5-Phospho-alpha-D-ribose 1-diphosphate <=> 6-Thioguanosine monophosphate + Diphosphate (R08245, EC 2.4.2.8). Catalysed by hypoxanthine phosphoribosyltransferase: Hprt1.
- Isoniazid (JP19/USP/INN) => N-Acetylisoniazid. Acetyl-CoA + Isoniazid <=> CoA + N-Acetylisoniazid (R08248, EC 2.3.1.5). Catalysed by arylamine N-acetyltransferase: 127220208, 127220209.
- N-Acetylisoniazid => Isonicotinic acid + Acetylhydrazine. N-Acetylisoniazid + H2O <=> Acetylhydrazine + Isonicotinic acid (R08249, EC 3.1.1.1). Catalysed by carboxylesterase 1: 127227015, 127230009, 127230010, 127230011, 127230014, 127227007, 127230013, 127230027, 127230031, 127230032.
- Acetylhydrazine => N,N'-Diacetylhydrazine. Acetyl-CoA + Acetylhydrazine <=> CoA + N,N'-Diacetylhydrazine (R08250, EC 2.3.1.5). Catalysed by arylamine N-acetyltransferase: 127220208, 127220209.
- Hydrazine => Acetylhydrazine. Acetyl-CoA + Hydrazine <=> CoA + Acetylhydrazine (R11902, EC 2.3.1.5). Catalysed by arylamine N-acetyltransferase: 127220208, 127220209.
- Acetylhydrazine => Hepatotoxins. Acetylhydrazine + NADPH + H+ + Oxygen <=> Hepatotoxins + NADP+ + H2O (R11904, EC 1.14.14.-). Catalysed by cytochrome P450 family 2 subfamily E1: 127228509.
- Hepatotoxins => R-S-Glutathione. Hepatotoxins + Glutathione <=> R-S-Glutathione (R11905, EC 2.5.1.18). Catalysed by glutathione S-transferase: Mgst2 (127216295), 127216866, 127216867, 127216868, 127216869, Gstm4 (127216870), 127216871, 127216872, 127216874, Gstm3 (127216875), Mgst3 (127223538), 127223899, 127229926, 127224109, 127224110, 127224111, 127236660, 127236661, 127236704, Mgst1 (127212934), 127232006, 127232008, 127233314, 127233397; glutathione S-transferase P: 127228622.
- Isoniazid (JP19/USP/INN) => Hydrazine + Isonicotinic acid. Isoniazid + H2O <=> Isonicotinic acid + Hydrazine (R08251, EC 3.1.1.1). Catalysed by carboxylesterase 1: 127227015, 127230009, 127230010, 127230011, 127230014, 127227007, 127230013, 127230027, 127230031, 127230032.
- Irinotecan (INN) => SN-38. Irinotecan + H2O <=> SN-38 + 1,4'-Bipiperidine-1'-carboxylic acid (R08255, EC 3.1.1.1). Catalysed by carboxylesterase 1: 127227015, 127230009, 127230010, 127230011, 127230014, 127227007, 127230013, 127230027, 127230031, 127230032; carboxylesterase 2: 127213854, 127213866, 127213968, 127234560, 127234561, 127234562, 127234563, 127234564, 127234567.
- SN-38 => SN38 glucuronide. SN-38 + UDP-glucuronate <=> SN38 glucuronide + UDP (R08259, EC 2.4.1.17). Catalysed by glucuronosyltransferase: 127232295, 127232296, 127232297, 127232298, 127232302, 127232303, 127226587, 127226588, 127226589, 127226666.
- SN38 glucuronide => SN-38. SN38 glucuronide + H2O <=> SN-38 + D-Glucuronate (R08260, EC 3.2.1.31). Catalysed by beta-glucuronidase: Gusb (127236907).
- NPC => SN-38. NPC + H2O <=> SN-38 + 4-Amino-1-piperidinecarboxylic acid (R08258, EC 3.1.1.1). Catalysed by carboxylesterase 1: 127227015, 127230009, 127230010, 127230011, 127230014, 127227007, 127230013, 127230027, 127230031, 127230032; carboxylesterase 2: 127213854, 127213866, 127213968, 127234560, 127234561, 127234562, 127234563, 127234564, 127234567.
- Isoniazid (JP19/USP/INN) => Isonicotinoyl radical. Isoniazid + Hydrogen peroxide <=> Isonicotinoyl radical + Diimine + 2 H2O (R11906, EC 1.11.2.2). Catalysed by myeloperoxidase: Mpo (127226708).

## Compounds on the reference map, across all species
NAD+; NADP+; R-S-Glutathione; 6-Mercaptopurine; 5-Fluorodeoxyuridine monophosphate; 6-Thioinosine-5'-monophosphate; Hydrazine; Fluoroacetate; Azathioprine; Isoniazid; Isonicotinic acid; Acetylhydrazine; N-Acetylisoniazid; Thioguanine; 5-FU; SN-38; SN38 glucuronide; 5-Fluorodeoxyuridine; Capecitabine; Tegafur; 5'-Deoxy-5-fluorouridine; Carmofur; APC; NPC; 6-Thiourate; 6-Methylmercaptopurine; 6-Methylthiopurine 5'-monophosphate ribonucleotide; 6-Mercaptopurine ribonucleoside 5'-diphosphate; 6-Mercaptopurine ribonucleoside triphosphate; 6-Thioxanthine 5'-monophosphate; 6-Thioguanosine monophosphate; 6-Methylthioguanosine monophosphate; 1-Methyl-4-nitroimidazole; N,N'-Diacetylhydrazine; Isonicotinylglycine; Isoniazid pyruvate; Isoniazid alpha-ketoglutaric acid; 5,6-Dihydro-5-fluorouracil; alpha-Fluoro-beta-ureidopropionic acid; alpha-Fluoro-beta-alanine; 5-Fluorouridine; 5-Fluorouridine monophosphate; 5'-Deoxy-5-fluorocytidine; Irinotecan; 5-Fluorouridine diphosphate; 5-Fluorouridine triphosphate; 5-Fluorodeoxyuridine diphosphate; 5-Fluorodeoxyuridine triphosphate; Isonicotinoyl radical; Hepatotoxins; Isonicotinoyl-NAD adduct; Isonicotinoyl-NADP adduct
